# D-Amino acid metabolism - Leuconostoc gasicomitatum
KEGG pathway lgs00470
Organism: Leuconostoc gasicomitatum (Prokaryotes > Bacteria > Bacilli > Leuconostoc)
Genes are placed on KEGG's reference pathway by orthology. The organism may not use every step.
Class: Metabolism > Metabolism of other amino acids

Reactions:
  L-Alanine <=> D-Alanine (R00401, EC 5.1.1.1). Catalysed by alanine racemase: alr1 (LEGAS_0236), alr2 (LEGAS_1658).
  D-Alanine => D-Alanyl-D-alanine. ATP + 2 D-Alanine <=> ADP + Orthophosphate + D-Alanyl-D-alanine (R01150, EC 6.3.2.4). Catalysed by D-alanine-D-alanine ligase: ddl (LEGAS_0344).
  D-Alanine => O-D-Alanyl-poly(ribitol phosphate). ATP + D-Alanine + Poly(ribitol phosphate) <=> AMP + Diphosphate + O-D-Alanyl-poly(ribitol phosphate) (R02718, EC 6.1.1.13). Catalysed by D-alanine--poly(phosphoribitol) ligase subunit 1: dltA (LEGAS_0676); D-alanine--poly(phosphoribitol) ligase subunit 2: dltC (LEGAS_0678).
  D-Glutamine => D-Glutamate. D-Glutamine + H2O <=> D-Glutamate + Ammonia (R01579, EC 3.5.1.2). Catalysed by phosphoribosylformylglycinamidine synthase subunit PurQ / glutaminase: purQ (LEGAS_1209).
  D-Glutamate => UDP-N-acetylmuramoyl-L-alanyl-D-glutamate. ATP + UDP-N-acetylmuramoyl-L-alanine + D-Glutamate <=> ADP + Orthophosphate + UDP-N-acetylmuramoyl-L-alanyl-D-glutamate (R02783, EC 6.3.2.9). Catalysed by UDP-N-acetylmuramoylalanine--D-glutamate ligase: murD (LEGAS_1273).
  meso-2,6-Diaminoheptanedioate => L-Lysine. meso-2,6-Diaminoheptanedioate <=> L-Lysine + CO2 (R00451, EC 4.1.1.20). Catalysed by diaminopimelate decarboxylase: lysA (LEGAS_0742).
